Prephenate biosynthesis in Pseudoxanthomonas broegbernensis

Class: Metabolic intermediate biosynthesis. Proteins placed by automatic annotation (unreviewed entries).

Sub-pathway: prephenate from chorismate
Step 1 of 1: chorismate mutase (EC 5.4.99.5); prephenate dehydratase (EC 4.2.1.51). Genes: B1992_00735 (A0A7V8K8D4)
  chorismate = prephenate [RHEA:13897]
  prephenate + H(+) = 3-phenylpyruvate + CO2 + H2O [RHEA:21648]
